Pathway: Folate transport and metabolism - Coregonus clupeaformis (lake whitefish)
KEGG pathway cclu04981
Organism: Coregonus clupeaformis (lake whitefish) (Eukaryotes > Animals > Fishes > other Teleostei)
Derived from the reference map by orthology, which does not show that the pathway is active here.
Class: Organismal Systems > Digestive system

Genes:
- dhfr (121530989): dihydrofolate reductase [K00287; EC 1.5.1.3]
- zgc:153031 (121577349): dihydrofolate reductase [K00287; EC 1.5.1.3]
- 121541555: betaine-homocysteine S-methyltransferase [K00544; EC 2.1.1.5]
- 121582649: betaine-homocysteine S-methyltransferase [K00544; EC 2.1.1.5]
- zgc:172121 (121576420): homocysteine S-methyltransferase [K00547; EC 2.1.1.10]
- 121578450: LOW QUALITY PROTEIN: methionine synthase [K00548; EC 2.1.1.13]
- 121549543: thymidylate synthase [K00560; EC 2.1.1.45]
- tyms (121569879): thymidylate synthase [K00560; EC 2.1.1.45]
- shmt2 (121574782): serine hydroxymethyltransferase, mitochondrial [K00600; EC 2.1.2.1]
- 121581845: glycine hydroxymethyltransferase [K00600; EC 2.1.2.1]
- 123481301: glycine hydroxymethyltransferase [K00600; EC 2.1.2.1]
- mthfs (121582945): 5-formyltetrahydrofolate cyclo-ligase [K01934; EC 6.3.3.2]
- abcc2 (121553447): ATP-binding cassette, subfamily C (CFTR/MRP), member 2 [K05666]
- abcc3 (121547441): ATP-binding cassette, subfamily C (CFTR/MRP), member 3 [K05667]
- 121575446: ATP-binding cassette, subfamily C (CFTR/MRP), member 3 [K05667]
- 121534902: ATP-binding cassette, subfamily C (CFTR/MRP), member 5 [K05668]
- wu:fb13g09 (121540795): ATP-binding cassette, subfamily C (CFTR/MRP), member 5 [K05668]
- abcc5 (121567303): ATP-binding cassette, subfamily C (CFTR/MRP), member 5 [K05668]
- 121559256: ATP-binding cassette sub-family C member 4 [K05673]
- slc22a6l (121542089): MFS transporter, OCT family, solute carrier family 22 (organic anion transporter), member 6 [K08203]
- 121566801: folate receptor [K13649]
- 121567817: folate receptor [K13649]
- 121557985: solute carrier family 19 (folate transporter), member 1 [K14609]
- zgc:174356 (121539473): MFS transporter, PCFT/HCP family, solute carrier family 46 (folate transporter), member 1 [K14613]
- slc46a1 (121567895): MFS transporter, PCFT/HCP family, solute carrier family 46 (folate transporter), member 1 [K14613]
